D-gluconate degradation in Rhagologus leucostigma

Class: Carbohydrate acid metabolism. Proteins placed by automatic annotation (unreviewed entries).

Member: gluconokinase (EC 2.7.1.12). Genes: Idnk (RHALEU_R08863, A0A7K8CF34)
  D-gluconate + ATP = 6-phospho-D-gluconate + ADP + H(+) [RHEA:19433]
